A KEGG organism pathway
Organism: Azospirillum ramasamyi (Prokaryotes > Bacteria > Alphaproteobacteria > Azospirillum)
Derived from the reference map by orthology, which does not show that the pathway is active here.

Genes:
rpoB (DM194_01555): DNA-directed RNA polymerase subunit beta [K03043; EC 2.7.7.6]
rpoC (DM194_01560): DNA-directed RNA polymerase subunit beta' [K03046; EC 2.7.7.6]
DM194_07020: DNA-directed RNA polymerase subunit alpha [K03040; EC 2.7.7.6]
DM194_13250: DNA-directed RNA polymerase subunit omega [K03060; EC 2.7.7.6]
DM194_05840: DNA-directed RNA polymerase subunit omega [K03060; EC 2.7.7.6]

This pathway is RNA polymerase - Azospirillum ramasamyi.
KEGG pathway azm03020
Class: Genetic Information Processing > Transcription
